# Protein translocation > peroxisome

Organism: Eragrostis curvula
Source: MapMan bin assignment (PLAZA 5.0)

Protein translocation > peroxisome > importomer translocation system (24):
EJB05_04163 EJB05_04176 EJB05_11347 EJB05_11348 EJB05_14908 EJB05_22041 EJB05_31969 EJB05_32928 EJB05_34549 EJB05_34585 EJB05_34626 EJB05_36386 EJB05_36412 EJB05_38305 EJB05_39695 EJB05_39739 EJB05_40107 EJB05_41059 EJB05_41083 EJB05_47196 EJB05_47691 EJB05_48430 EJB05_48467 EJB05_50376

Protein translocation > peroxisome > PEX19 insertion system (7):
EJB05_42553, EJB05_54101, EJB05_20474, EJB05_25416, EJB05_42572, EJB05_20491, EJB05_54606

Identifier: 23.4
Parent bin: Protein translocation
Child terms with annotated genes: Protein translocation > peroxisome > importomer translocation system (24); Protein translocation > peroxisome > PEX19 insertion system (7)
